Organism: Pseudomonas saudiphocaensis. Proteins placed by automatic annotation (unreviewed entries).

Sub-pathway: L-histidine from 5-phospho-alpha-D-ribose 1-diphosphate
Step 1 of 9: ATP phosphoribosyltransferase (EC 2.4.2.17). Genes: hisG (BN1079_01637, A0A078LWT2)
  1-(5-phospho-beta-D-ribosyl)-ATP + diphosphate = 5-phospho-alpha-D-ribose 1-diphosphate + ATP [RHEA:18473]
Step 2 of 9: phosphoribosyl-ATP diphosphatase (EC 3.6.1.31). Genes: hisE (BN1079_02474, A0A078LXU5)
  1-(5-phospho-beta-D-ribosyl)-ATP + H2O = 1-(5-phospho-beta-D-ribosyl)-5'-AMP + diphosphate + H(+) [RHEA:22828]
Step 3 of 9: phosphoribosyl-AMP cyclohydrolase (EC 3.5.4.19); phosphoribosyl-ATP diphosphatase (EC 3.6.1.31). Genes: hisI (BN1079_02473, A0A078LZ73)
  1-(5-phospho-beta-D-ribosyl)-5'-AMP + H2O = 1-(5-phospho-beta-D-ribosyl)-5-[(5-phospho-beta-D-ribosylamino)methylideneamino]imidazole-4-carboxamide [RHEA:20049]
  1-(5-phospho-beta-D-ribosyl)-ATP + H2O = 1-(5-phospho-beta-D-ribosyl)-5'-AMP + diphosphate + H(+) [RHEA:22828]
Step 4 of 9: 1-(5-phosphoribosyl)-5-[(5-phosphoribosylamino)methylideneamino]imidazole-4-carboxamide isomerase (EC 5.3.1.16). Genes: hisA (BN1079_02180, A0A078LUH7)
  1-(5-phospho-beta-D-ribosyl)-5-[(5-phospho-beta-D-ribosylamino)methylideneamino]imidazole-4-carboxamide = 5-[(5-phospho-1-deoxy-D-ribulos-1-ylimino)methylamino]-1-(5-phospho-beta-D-ribosyl)imidazole-4-carboxamide [RHEA:15469]
Step 5 of 9: imidazole glycerol-phosphate synthase (EC 4.3.2.10). Genes: hisF1 (BN1079_02179, A0A078LQU5)
  5-[(5-phospho-1-deoxy-D-ribulos-1-ylimino)methylamino]-1-(5-phospho-beta-D-ribosyl)imidazole-4-carboxamide + L-glutamine = D-erythro-1-(imidazol-4-yl)glycerol 3-phosphate + 5-amino-1-(5-phospho-beta-D-ribosyl)imidazole-4-carboxamide + L-glutamate + H(+) [RHEA:24793]
Step 5 of 9: imidazole glycerol-phosphate synthase (EC 4.3.2.10); glutaminase (EC 3.5.1.2). Genes: hisH (BN1079_02182, A0A078LYC9)
  5-[(5-phospho-1-deoxy-D-ribulos-1-ylimino)methylamino]-1-(5-phospho-beta-D-ribosyl)imidazole-4-carboxamide + L-glutamine = D-erythro-1-(imidazol-4-yl)glycerol 3-phosphate + 5-amino-1-(5-phospho-beta-D-ribosyl)imidazole-4-carboxamide + L-glutamate + H(+) [RHEA:24793]
  L-glutamine + H2O = L-glutamate + NH4(+) [RHEA:15889]
Step 6 of 9: imidazoleglycerol-phosphate dehydratase (EC 4.2.1.19). Genes: hisB (BN1079_02183, A0A078LX31)
  D-erythro-1-(imidazol-4-yl)glycerol 3-phosphate = 3-(imidazol-4-yl)-2-oxopropyl phosphate + H2O [RHEA:11040]
Step 7 of 9: histidinol-phosphate transaminase (EC 2.6.1.9). Genes: hisC (BN1079_01238, A0A078LN83), hisC (BN1079_01635, A0A078LT10)
  L-histidinol phosphate + 2-oxoglutarate = 3-(imidazol-4-yl)-2-oxopropyl phosphate + L-glutamate [RHEA:23744]
Step 9 of 9: histidinol dehydrogenase (EC 1.1.1.23). Genes: hisD (BN1079_01636, A0A078LST5)
  L-histidinol + 2 NAD(+) + H2O = L-histidine + 2 NADH + 3 H(+) [RHEA:20641]

Not placed at a step:
Other members. Genes: hisZ (BN1079_01752, A0A078LX67)

Pathway: L-histidine biosynthesis (amino-acid biosynthesis) in Pseudomonas saudiphocaensis.
